One subsystem of AGORA2 Lachnospiraceae nov ERR1022277, a genome-scale metabolic model of Lachnospiraceae nov ERR1022277, version 2.01: 6 reactions and 9 genes.
Reactions are grouped by the subsystem they have in other AGORA2 strains.

1. glutamate racemase, EC 5.1.1.3
   D-Glutamate <=> L-glutamate  (cytoplasm)
   Genes: ERR1022277.contigs.RAST.CDS.614

2. Glutamine Synthetase, EC 6.3.1.2
   ATP + L-glutamate + Ammonium => ADP + L-glutamine + H+ + phosphate  (cytoplasm)
   Genes: ERR1022277.contigs.RAST.CDS.1456 or ERR1022277.contigs.RAST.CDS.1025

3. glutaminase, EC 1.4.1.13, 1.4.7.1, 3.5.1.2, 3.5.1.38, 4.3.3.6, 6.3.4.2, 6.3.5.2, 6.3.5.4, 6.3.5.5
   L-glutamine + H2O => L-glutamate + Ammonium  (cytoplasm)
   Genes: ERR1022277.contigs.RAST.CDS.1879

4. glutamate dehydrogenase (NAD), EC 1.4.1.4
   L-glutamate + H2O + NAD+ => 2-Oxoglutarate + H+ + NADH + Ammonium  (cytoplasm)
   Genes: ERR1022277.contigs.RAST.CDS.922

5. glutamate dehydrogenase (NADP), EC 1.4.1.4
   L-glutamate + H2O + NADP+ <=> 2-Oxoglutarate + H+ + NADPH + Ammonium  (cytoplasm)
   Genes: ERR1022277.contigs.RAST.CDS.922 or ERR1022277.contigs.RAST.CDS.2297

6. L-Glutamate:NADP+ oxidoreductase (transaminating), EC 1.4.1.13
   2 L-glutamate + NADP+ <=> 2-Oxoglutarate + L-glutamine + H+ + NADPH  (cytoplasm)
   Genes: (ERR1022277.contigs.RAST.CDS.1120 or ERR1022277.contigs.RAST.CDS.396) and ERR1022277.contigs.RAST.CDS.395

Subsystem: Glutamate metabolism